A KEGG organism pathway
Organism: Diprion similis (Eukaryotes > Animals > Insects > Hymenoptera)
Derived from the reference map by orthology, which does not show that the pathway is active here.

Reactions
* L-Cysteine => 3-Sulfino-L-alanine. L-Cysteine + Oxygen <=> 3-Sulfino-L-alanine (R00893, EC 1.13.11.20). Catalysed by cysteine dioxygenase: 124404256.
* L-Cysteate => Taurine. L-Cysteate <=> Taurine + CO2 (R01682, EC 4.1.1.15, 4.1.1.29). Catalysed by glutamate decarboxylase: Gad1 (124409330); sulfinoalanine decarboxylase / aspartate 1-decarboxylase: black (124406662), 124413309, 124413756.
* 3-Sulfino-L-alanine => Hypotaurine. 3-Sulfino-L-alanine <=> Hypotaurine + CO2 (R02466, EC 4.1.1.15, 4.1.1.29). Catalysed by glutamate decarboxylase: Gad1; sulfinoalanine decarboxylase / aspartate 1-decarboxylase: black, 124413309, 124413756.
* Cysteamine => Hypotaurine. Cysteamine + Oxygen <=> Hypotaurine (R02467, EC 1.13.11.19). Catalysed by cysteamine dioxygenase: 124415822.

The pathway described above: Taurine and hypotaurine metabolism - Diprion similis
KEGG pathway dsm00430
Class: Metabolism > Metabolism of other amino acids
